Organism: Marchantia polymorpha
Source: MapMan bin assignment (MapMan store resource 538)

Genes assigned to this bin (5):
mapoly0040s0109 mapoly0149s0017 mapoly0022s0157 mapoly0054s0016 mapoly0125s0043

MapMan bin: Solute transport > carrier-mediated transport > OPT family > oligopeptide transporter (OPT)
Identifier: 24.2.10.2
Parent bin: Solute transport > carrier-mediated transport > OPT family
